Pyrimidine metabolism in Aspergillus fumigatus
Subsystem of Fumigatus_GEM (panAsp-GEM), a genome-scale metabolic model of Aspergillus fumigatus. It holds 18 reactions and 5 genes.
The model file names no subsystems; reactions are grouped by the subsystem or pathway that their identifiers have in BiGG, VMH, KEGG or MetaCyc, so a group may be only a fragment of its pathway.

- 2'-Deoxy-5-hydroxymethylcytidine-5'-diphosphate + ATP <-> 2'-Deoxy-5-hydroxymethylcytidine-5'-triphosphate + ADP in the cytoplasm. ATP:2'-deoxy-5-hydroxymethylcytidine-5'-diphosphate phosphotransferase (EC 2.7.4.6), encoded by AFUA_5G03490.
- UTP + cytidine -> UDP + CMP in the cytoplasm. UTP:cytidine 5'-phosphotransferase (EC 2.7.1.48), encoded by AFUA_2G05430.
- ITP + cytidine -> CMP + IDP in the cytoplasm. ITP:cytidine 5'-phosphotransferase (EC 2.7.1.48), encoded by AFUA_2G05430.
- uridine + UTP -> UMP + UDP in the cytoplasm. UTP:uridine 5'-phosphotransferase (EC 2.7.1.48), encoded by AFUA_2G05430.
- ITP + uridine -> IDP + UMP in the cytoplasm. ITP:uridine 5'-phosphotransferase (EC 2.7.1.48), encoded by AFUA_2G05430.
- dATP + cytidine -> CMP + dADP in the cytoplasm. dATP:cytidine 5'-phosphotransferase (EC 2.7.1.48), encoded by AFUA_2G05430.
- dATP + uridine -> UMP + dADP in the cytoplasm. dATP:uridine 5'-phosphotransferase (EC 2.7.1.48), encoded by AFUA_2G05430.
- dGTP + uridine -> dGDP + UMP in the cytoplasm. dGTP:uridine 5'-phosphotransferase (EC 2.7.1.48), encoded by AFUA_2G05430.
- dGTP + cytidine -> CMP + dGDP in the cytoplasm. dGTP:cytidine 5'-phosphotransferase (EC 2.7.1.48), encoded by AFUA_2G05430.
- dTTP + cytidine -> dTDP + CMP in the cytoplasm. dTTP:cytidine 5'-phosphotransferase (EC 2.7.1.48), encoded by AFUA_2G05430.
- uridine + dTTP -> UMP + dTDP in the cytoplasm. dTTP:uridine 5'-phosphotransferase (EC 2.7.1.48), encoded by AFUA_2G05430.
- dCTP + uridine -> dCDP + UMP in the cytoplasm. dCTP:uridine 5'-phosphotransferase (EC 2.7.1.48), encoded by AFUA_2G05430.
- dUTP + uridine -> dUDP + UMP in the cytoplasm. dUTP:uridine 5'-phosphotransferase (EC 2.7.1.48), encoded by AFUA_2G05430.
- dCTP + cytidine -> CMP + dCDP in the cytoplasm. dCTP:cytidine 5'-phosphotransferase (EC 2.7.1.48), encoded by AFUA_2G05430.
- dUTP + cytidine -> CMP + dUDP in the cytoplasm. dUTP:cytidine 5'-phosphotransferase (EC 2.7.1.48), encoded by AFUA_2G05430.
- pseudouridine + ATP -> pseudouridine 5'-phosphate + ADP in the mitochondrion. ATP:pseudouridine 5'-phosphotransferase (EC 2.7.1.83), encoded by AFUA_2G05800.
- carbamoyl phosphate + L-aspartate -> N-carbamoyl-L-aspartate + phosphate in the cytoplasm. carbamoyl-phosphate:L-aspartate carbamoyltransferase (EC 2.1.3.2), encoded by AFUA_6G11310.
- dCMP + H2O <-> dUMP + NH3 in the cytoplasm. dCMP aminohydrolase (EC 3.5.4.12), encoded by AFUA_2G06240.